EMBL GEMs Nocardia pneumoniae NBRC 100136: Threonine and Lysine Metabolism
Organism: Nocardia pneumoniae NBRC 100136
14 reactions and 20 genes.
The model file names no subsystems; reactions are grouped by the subsystem or pathway that their identifiers have in BiGG, VMH, KEGG or MetaCyc, so a group may be only a fragment of its pathway.

- L-Aspartate + ATP <-> 4-Phospho-L-aspartate + ADP in the cytosol. Aspartate kinase (EC 2.7.2.4), encoded by WP_040773009.1.
- L-Aspartate 4-semialdehyde + NADP+ + Phosphate <-> 4-Phospho-L-aspartate + H+ + NADPH in the cytosol. Aspartate-semialdehyde dehydrogenase (EC 1.2.1.11), encoded by WP_040773011.1.
- L-Allo-threonine + NADP+ <-> L-2-Amino-3-oxobutanoate + H+ + NADPH in the cytosol. L-allo-threonine dehydrogenase (EC 1.1.1.381), encoded by WP_040783965.1.
- L-Homoserine + NADP+ <-> L-Aspartate 4-semialdehyde + H+ + NADPH in the cytosol. Homoserine dehydrogenase (NADPH) (EC 1.1.1.3), encoded by WP_083889158.1.
- L-Aspartate 4-semialdehyde + Pyruvate -> 2,3-Dihydrodipicolinate + H+ + 2 H2O in the cytosol. Dihydrodipicolinate synthase, encoded by WP_040780466.1 or WP_040787066.1 or WP_051023462.1 or WP_083889900.1.
- 2,3-Dihydrodipicolinate + H+ + NADPH -> NADP+ + 2,3,4,5-Tetrahydrodipicolinate in the cytosol. Dihydrodipicolinate reductase (NADPH) (EC 1.3.1.26), encoded by WP_040780476.1.
- H2O + Succinyl-CoA + 2,3,4,5-Tetrahydrodipicolinate -> CoA + N-Succinyl-2-L-amino-6-oxoheptanedioate in the cytosol. Tetrahydrodipicolinate succinylase (EC 2.3.1.117), encoded by WP_040782274.1.
- 2-Oxoglutarate + N-Succinyl-LL-2,6-diaminoheptanedioate <-> L-Glutamate + N-Succinyl-2-L-amino-6-oxoheptanedioate in the cytosol. Succinyldiaminopimelate transaminase (EC 2.6.1.17), encoded by WP_040773851.1 or WP_040782290.1.
- ATP + L-Homoserine -> ADP + H+ + O-Phospho-L-homoserine in the cytosol. Homoserine kinase (EC 2.7.1.39), encoded by WP_083889161.1.
- H2O + O-Phospho-L-homoserine -> Phosphate + L-Threonine in the cytosol. Threonine synthase (EC 4.2.3.1), encoded by WP_040774965.1.
- H2O + N-Succinyl-LL-2,6-diaminoheptanedioate -> LL-2,6-Diaminoheptanedioate + Succinate in the cytosol. Succinyl-diaminopimelate desuccinylase (EC 3.5.1.18), encoded by WP_040776312.1 or WP_040782399.1.
- LL-2,6-Diaminoheptanedioate <-> Meso-2,6-Diaminoheptanedioate in the cytosol. Diaminopimelate epimerase (EC 5.1.1.7), encoded by WP_040780414.1.
- Meso-2,6-Diaminoheptanedioate + H+ -> CO2 + L-Lysine in the cytosol. Diaminopimelate decarboxylase (EC 4.1.1.20), encoded by WP_040774963.1 or WP_051022385.1.
- H+ + L-Lysine -> 1,5-Diaminopentane + CO2 in the cytosol. Lysine decarboxylase (EC 4.1.1.18), encoded by WP_040779243.1.